# Porphyrin metabolism - Moraxella bovoculi
KEGG pathway mbl00860
Organism: Moraxella bovoculi (Prokaryotes > Bacteria > other Gammaproteobacteria > Moraxella)
The steps and any description are KEGG's general ones. This genome's genes are matched to them by orthology.
Class: Metabolism > Metabolism of cofactors and vitamins

[Heme biosynthesis, plants and bacteria, glutamate => heme (module M00121, partly present)]
Step 1: L-Glutamate => L-Glutamyl-tRNA(Glu). tRNA(Glu) + L-Glutamate + ATP <=> L-Glutamyl-tRNA(Glu) + Diphosphate + AMP (R05578, EC 6.1.1.17). Catalysed by glutamyl-tRNA synthetase: AAX09_00875.
Step 2: L-Glutamyl-tRNA(Glu) => (S)-4-Amino-5-oxopentanoate. L-Glutamyl-tRNA(Glu) + NADPH + H+ <=> (S)-4-Amino-5-oxopentanoate + tRNA(Glu) + NADP+ (R04109, EC 1.2.1.70). Catalysed by glutamyl-tRNA reductase: AAX09_01080.
Step 3: (S)-4-Amino-5-oxopentanoate => 5-Aminolevulinate. 5-Aminolevulinate <=> (S)-4-Amino-5-oxopentanoate (R02272, EC 5.4.3.8). Catalysed by glutamate-1-semialdehyde 2,1-aminomutase: AAX09_08775.
Step 4: 5-Aminolevulinate => Porphobilinogen. 2 5-Aminolevulinate <=> Porphobilinogen + 2 H2O (R00036, EC 4.2.1.24). Catalysed by porphobilinogen synthase: AAX09_02380.
Step 5: Porphobilinogen => Hydroxymethylbilane. 4 Porphobilinogen + H2O <=> Hydroxymethylbilane + 4 Ammonia (R00084, EC 2.5.1.61). Catalysed by hydroxymethylbilane synthase: AAX09_09805.
Step 6: Hydroxymethylbilane => Uroporphyrinogen III. Reaction R03165. No gene is listed for this step.
Step 7: Uroporphyrinogen III => Coproporphyrinogen III. Uroporphyrinogen III <=> Coproporphyrinogen III + 4 CO2 (R03197, EC 4.1.1.37). Catalysed by uroporphyrinogen decarboxylase: AAX09_03415.
Step 8: Coproporphyrinogen III => Protoporphyrinogen IX. Coproporphyrinogen III + Oxygen <=> Protoporphyrinogen IX + 2 CO2 + 2 H2O (R03220, EC 1.3.3.3). Catalysed by coproporphyrinogen III oxidase: AAX09_06670. Alternatively: Coproporphyrinogen III + 2 S-Adenosyl-L-methionine <=> Protoporphyrinogen IX + 2 CO2 + 2 L-Methionine + 2 5'-Deoxyadenosine (R06895, EC 1.3.98.3). Catalysed by oxygen-independent coproporphyrinogen III oxidase: AAX09_01025.
Step 9: Protoporphyrinogen IX => Protoporphyrin. Protoporphyrinogen IX + 3 Acceptor <=> Protoporphyrin + 3 Reduced acceptor (R12605, EC 1.3.99.-). Catalysed by protoporphyrinogen IX oxidase: AAX09_07045.
Step 10: Protoporphyrin => Heme. Protoporphyrin + Fe2+ <=> Heme + 2 H+ (R00310, EC 4.98.1.1). Catalysed by protoporphyrin/coproporphyrin ferrochelatase: hemH (AAX09_02300).

[Siroheme biosynthesis, glutamyl-tRNA => siroheme (module M00846, partly present)]
Step 1: L-Glutamyl-tRNA(Glu) => (S)-4-Amino-5-oxopentanoate. Reaction R04109 (AAX09_01080), as in step 2 of module M00121.
Step 2: (S)-4-Amino-5-oxopentanoate => 5-Aminolevulinate. Reaction R02272 (AAX09_08775), as in step 3 of module M00121.
Step 3: 5-Aminolevulinate => Porphobilinogen. Reaction R00036 (AAX09_02380), as in step 4 of module M00121.
Step 4: Porphobilinogen => Hydroxymethylbilane. Reaction R00084 (AAX09_09805), as in step 5 of module M00121.
Step 5: Hydroxymethylbilane => Uroporphyrinogen III. Reaction R03165. No gene is listed for this step.
Step 6: Uroporphyrinogen III => Precorrin 2. 2 S-Adenosyl-L-methionine + Uroporphyrinogen III <=> 2 S-Adenosyl-L-homocysteine + Precorrin 2 (R03194, EC 2.1.1.107). Catalysed by uroporphyrin-III C-methyltransferase / precorrin-2 dehydrogenase / sirohydrochlorin ferrochelatase: AAX09_05490.
Step 7: Precorrin 2 => Sirohydrochlorin. Precorrin 2 + NAD+ <=> Sirohydrochlorin + NADH + H+ (R03947, EC 1.3.1.76). Catalysed by uroporphyrin-III C-methyltransferase / precorrin-2 dehydrogenase / sirohydrochlorin ferrochelatase: AAX09_05490.
Step 8: Sirohydrochlorin => Siroheme. Siroheme + 2 H+ <=> Fe2+ + Sirohydrochlorin (R02864, EC 4.99.1.4). Catalysed by uroporphyrin-III C-methyltransferase / precorrin-2 dehydrogenase / sirohydrochlorin ferrochelatase: AAX09_05490.

[Further reactions]
- Coproporphyrin III => Fe-coproporphyrin III. Fe-coproporphyrin III + 2 H+ <=> Coproporphyrin III + Fe2+ (R11329, EC 4.99.1.9). Catalysed by protoporphyrin/coproporphyrin ferrochelatase: hemH.
- Uroporphyrinogen I => Coproporphyrinogen I. Uroporphyrinogen I <=> Coproporphyrinogen I + 4 CO2 (R04972, EC 4.1.1.37). Catalysed by uroporphyrinogen decarboxylase: AAX09_03415.
- Fe2+ => Fe3+. Oxygen + 4 Fe2+ + 4 H+ <=> 4 Fe3+ + 2 H2O (R00078, EC 1.16.3.1). Catalysed by bacterioferritin: AAX09_04810, AAX09_04815.
- Heme => Biliverdin-IX-delta + Fe2+. Heme + 3 Reduced acceptor + 3 Oxygen <=> Biliverdin-IX-delta + CO + Fe2+ + 3 Acceptor + 3 H2O (R11816, EC 1.14.99.58). Catalysed by heme oxygenase (biliverdin-IX-beta and delta-forming): AAX09_00735.
- Heme => Biliverdin-IX-beta + Fe2+. Heme + 3 Reduced acceptor + 3 Oxygen <=> Biliverdin-IX-beta + CO + Fe2+ + 3 Acceptor + 3 H2O (R11817, EC 1.14.99.58). Catalysed by heme oxygenase (biliverdin-IX-beta and delta-forming): AAX09_00735.
